TCA cycle variation V (plant)

Organism: Zea mays P39
Source: MaizeGDB_E2P2_P39 E2P2 pathway table (computationally predicted pathway/genome database)

Steps:
1. (S)-malate + NAD+ => pyruvate + CO2 + NADH (EC 1.1.1.38; 1.1.1.39-RXN)
   enzyme: malate dehydrogenase (oxaloacetate-decarboxylating), encoded by Zm00040ab342860
   follows step 10
2. pyruvate + coenzyme A + NAD+ => acetyl-CoA + CO2 + NADH (EC 1.2.1; PYRUVDEH-RXN)
   no enzyme is linked to this step in the database
3. acetyl-CoA + H2O + oxaloacetate => citrate + coenzyme A + H+ (EC 2.3.3.3, 2.3.3.16, 2.3.3.1; CITSYN-RXN)
   enzyme: citrate (Re)-synthase, encoded by Zm00040ab220330, Zm00040ab220340, Zm00040ab252230, Zm00040ab255510
   follows step 11
4. citrate <=> cis-aconitate + H2O (EC 4.2.1.3; ACONITATEDEHYDR-RXN)
   no enzyme is linked to this step in the database
5. cis-aconitate + H2O <=> D-threo-isocitrate (EC 4.2.1.3; ACONITATEHYDR-RXN)
   no enzyme is linked to this step in the database
6. NAD+ + D-threo-isocitrate => 2-oxoglutarate + NADH + CO2 (EC 1.1.1.286, 1.1.1.41; ISOCITRATE-DEHYDROGENASE-NAD+-RXN)
   enzyme: isocitrate--homoisocitrate dehydrogenase, encoded by Zm00040ab010010, Zm00040ab137250, Zm00040ab196200, Zm00040ab262760, Zm00040ab320210, Zm00040ab354340, Zm00040ab377620, Zm00040ab429350, Zm00040ab452580
7. 2-oxoglutarate + coenzyme A + NAD+ => succinyl-CoA + CO2 + NADH (EC 1.2.1.105; 2OXOGLUTARATEDEH-RXN)
   no enzyme is linked to this step in the database
8. succinyl-CoA + ADP + phosphate <=> succinate + coenzyme A + ATP (EC 6.2.1.5; SUCCCOASYN-RXN)
   enzyme: succinate--CoA ligase (ADP-forming), encoded by Zm00040ab026000, Zm00040ab114740, Zm00040ab165950, Zm00040ab197470, Zm00040ab245310, Zm00040ab264330, Zm00040ab295370, Zm00040ab346530, Zm00040ab388610
9. a ubiquinone + succinate [in] => a ubiquinol + fumarate [in] (EC 1.3.5.1; SUCCINATE-DEHYDROGENASE-UBIQUINONE-RXN; location: inner membrane (sensu Gram-negative Bacteria))
   enzyme: succinate dehydrogenase, encoded by Zm00040ab007200, Zm00040ab047440, Zm00040ab052920, Zm00040ab052930, Zm00040ab105780, Zm00040ab125590, Zm00040ab127480, Zm00040ab185030, Zm00040ab235870, Zm00040ab279120, Zm00040ab286700, Zm00040ab309730, Zm00040ab318730, Zm00040ab325700, Zm00040ab359460, Zm00040ab399170, Zm00040ab455180
10. fumarate + H2O <=> (S)-malate (EC 4.2.1.2; FUMHYDR-RXN)
   enzyme: fumarate hydratase, encoded by Zm00040ab017370, Zm00040ab176750, Zm00040ab264560, Zm00040ab328550, Zm00040ab329150, Zm00040ab359770, Zm00040ab415770
11. (S)-malate + NAD+ <=> oxaloacetate + NADH + H+ (EC 1.1.1.37; MALATE-DEH-RXN)
   enzyme: (S)-malate dehydrogenase (NAD(+), oxaloacetate-forming), encoded by Zm00040ab043710, Zm00040ab048520, Zm00040ab062610, Zm00040ab079560, Zm00040ab142720, Zm00040ab168670, Zm00040ab191440, Zm00040ab236520, Zm00040ab315610, Zm00040ab323900, Zm00040ab349510, Zm00040ab366510

Genes (59): Zm00040ab342860, Zm00040ab220330, Zm00040ab220340, Zm00040ab252230, Zm00040ab255510, Zm00040ab010010, Zm00040ab137250, Zm00040ab196200, Zm00040ab262760, Zm00040ab320210, Zm00040ab354340, Zm00040ab377620, Zm00040ab429350, Zm00040ab452580, Zm00040ab026000, Zm00040ab114740, Zm00040ab165950, Zm00040ab197470, Zm00040ab245310, Zm00040ab264330, Zm00040ab295370, Zm00040ab346530, Zm00040ab388610, Zm00040ab007200, Zm00040ab047440, Zm00040ab052920, Zm00040ab052930, Zm00040ab105780, Zm00040ab125590, Zm00040ab127480, Zm00040ab185030, Zm00040ab235870, Zm00040ab279120, Zm00040ab286700, Zm00040ab309730, Zm00040ab318730, Zm00040ab325700, Zm00040ab359460, Zm00040ab399170, Zm00040ab455180, Zm00040ab017370, Zm00040ab176750, Zm00040ab264560, Zm00040ab328550, Zm00040ab329150, Zm00040ab359770, Zm00040ab415770, Zm00040ab043710, Zm00040ab048520, Zm00040ab062610, Zm00040ab079560, Zm00040ab142720, Zm00040ab168670, Zm00040ab191440, Zm00040ab236520, Zm00040ab315610, Zm00040ab323900, Zm00040ab349510, Zm00040ab366510

Identifier: PWYQT-4481
Synonyms: TCA; TCA cycle -- aerobic respiration; tricarboxylic acid cycle; citric acid cycle
Pathway class: TCA cycle
Linked pathways: pyruvate -> glycolysis IV (plant cytosol)
Evidence in the reference record: experimental
References: PMID 18223148, 20133948, 20528775, 16659908, 4337262, 7294802, 4318476

Summary (from the reference record of this pathway):
General Background The TCA pathway is a catabolic pathway of aerobic respiration. It generates energy and reducing power. Respiration is an ATP-generating process in which compounds act as electron donors through a chain of electron transfer to electron acceptors. Aerobic respiration uses oxygen as the final acceptor. Anaerobic respiration uses several organic compounds as acceptors such as fumarate, nitrate and hydrogen. During the chain of electron transfer, protons (H+) are transported outside the cytoplasmic membrane, generating a proton motive force (PMF). Upon passage of protons back into the cytoplasm, the PMF energy is captured as ATP, catalyzed by a multisubunit ATPase [PMID 15134745]. About This Pathway One of the main differences between the eukaryotic TCA cycles (including the one described in this pathway) and the prokaryotic TCA cycle is that the later contains an alternative route between malate and oxaloacetate, catalyzed by the enzyme malate:quinone oxidoreductase (EC 1.1.99.16). That enzyme is found in some bacteria, but is absence from most eukaryotes, in which the reaction is catalyzed only by the mitochondrial malate dehydrogenase (EC 1.1.1.37). Another difference concerns the enzyme isocitrate dehydrogenase. Prokaryotes possess only an isocitrate dehydrogenase (NADP-dependent) form, which supports both respiration via the TCA cycle and glutamate biosynthesis for anabolic reactions. Eukaryotes, on the other hand, have two types of the enzyme - NADP-dependent forms (EC 1.1.1.42) and NAD-dependent forms (EC 1.1.1.41). It has been shown that the NADP-dependent enzymes are involved primarily in glutamate biosynthesis, while the NAD-dependent enzymes are involved in respiration [PMID 2198251]. This pathway has an additional reaction which distinguishes it from the standard eukaryotic TCA cycle. In the other eukaryotic pathway, and also shown here, malate can cycle through the pathway first by being transformed into oxaloacetate and then citrate through the activities of malate dehydrogenase and citrate synthase. The acetyl-CoA that is used by citrate synthase is typically assumed to be derived from pyruvate that comes from glycolysis. However, in this pathway variant, the NAD-dependent malic enzymes provide an alternative source of pyruvate via oxidative decarboxylation of malate [PMID 18223148, 20528775, 7294802]. The malate is shown here as being derived from the TCA cycle, however, it can also enter the pathway from vacuolar malate reserves [PMID 18223148, 20528775]. Experiments in corn suggest that this alternative source of TCA intermediates may be especially important under conditions of high energy demand when pyruvate transport is limiting. Under these circumstances, malate can be rapidly transported into the mitochondria and can replenish pyruvate supplies [PMID 16659908]. In animal mitochondria, exogenous malate is not readily oxidized [PMID 7294802].
